NADH dehydrogenase in Marinicauda algicola RMAR8-3

Genome GCF_017161425.1 (Alphaproteobacteria); 15 of 15 orthologous groups present.

- NuoB, NADH:ubiquinone oxidoreductase 20 kD subunit (chain B) or related Fe-S oxidoreductase (COG0377; EC 7.1.1.2): JW792_RS03775 (WP_135997358.1, 187 aa)
  a ubiquinone + NADH + 5 H(+)(in) = a ubiquinol + NAD(+) + 4 H(+)(out)
- NuoD, NADH:ubiquinone oxidoreductase 49 kD subunit (chain D) (COG0649; EC 7.1.1.2): JW792_RS03785 (WP_135997360.1, 396 aa)
  a ubiquinone + NADH + 5 H(+)(in) = a ubiquinol + NAD(+) + 4 H(+)(out)
- NuoK, NADH:ubiquinone oxidoreductase subunit 11 or 4L (chain K) (COG0713; EC 7.1.1.2): JW792_RS03825 (WP_135997368.1, 102 aa)
  a ubiquinone + NADH + 5 H(+)(in) = a ubiquinol + NAD(+) + 4 H(+)(out)
- NuoA, NADH:ubiquinone oxidoreductase subunit 3 (chain A) (COG0838; EC 7.1.1.2): JW792_RS03770 (WP_135997357.1, 121 aa)
  a ubiquinone + NADH + 5 H(+)(in) = a ubiquinol + NAD(+) + 4 H(+)(out)
- NuoJ, NADH:ubiquinone oxidoreductase subunit 6 (chain J) (COG0839; EC 7.1.1.2): JW792_RS03820 (WP_135997367.1, 202 aa)
  a ubiquinone + NADH + 5 H(+)(in) = a ubiquinol + NAD(+) + 4 H(+)(out)
- NuoC, NADH:ubiquinone oxidoreductase 27 kD subunit (chain C) (COG0852; EC 7.1.1.2): JW792_RS03780 (WP_135997359.1, 202 aa)
  a ubiquinone + NADH + 5 H(+)(in) = a ubiquinol + NAD(+) + 4 H(+)(out)
- NuoH, NADH:ubiquinone oxidoreductase subunit 1 (chain H) (COG1005; EC 7.1.1.2): JW792_RS03810 (WP_135997365.1, 349 aa)
  a ubiquinone + NADH + 5 H(+)(in) = a ubiquinol + NAD(+) + 4 H(+)(out)
- NuoN, NADH:ubiquinone oxidoreductase subunit 2 (chain N) (COG1007; EC 7.1.1.2): JW792_RS03840 (WP_135997371.1, 485 aa)
  a ubiquinone + NADH + 5 H(+)(in) = a ubiquinol + NAD(+) + 4 H(+)(out)
- NuoM, NADH:ubiquinone oxidoreductase subunit 4 (chain M) (COG1008; EC 7.1.1.2): JW792_RS03835 (WP_135997370.1, 503 aa)
  a ubiquinone + NADH + 5 H(+)(in) = a ubiquinol + NAD(+) + 4 H(+)(out)
- NuoL, Membrane H+-translocase/NADH:ubiquinone oxidoreductase subunit 5 (chain L)/Multisubunit Na+/H+ antiporter, MnhA subunit (COG1009; EC 7.1.1.2): JW792_RS03830 (WP_135997369.1, 698 aa)
  a ubiquinone + NADH + 5 H(+)(in) = a ubiquinol + NAD(+) + 4 H(+)(out)
- NuoG, NADH dehydrogenase/NADH:ubiquinone oxidoreductase 75 kD subunit (chain G) (COG1034; EC 7.1.1.2): JW792_RS03805 (WP_135997364.1, 703 aa)
  a ubiquinone + NADH + 5 H(+)(in) = a ubiquinol + NAD(+) + 4 H(+)(out)
- NuoI, Formate hydrogenlyase subunit 6/NADH:ubiquinone oxidoreductase 23 kD subunit (chain I) (COG1143; EC 7.1.1.2): JW792_RS03815 (WP_135997366.1, 162 aa)
  a ubiquinone + NADH + 5 H(+)(in) = a ubiquinol + NAD(+) + 4 H(+)(out)
- NuoF, NADH:ubiquinone oxidoreductase, NADH-binding 51 kD subunit (chain F) (COG1894; EC 7.1.1.2): JW792_RS03800 (WP_135997363.1, 437 aa)
  a ubiquinone + NADH + 5 H(+)(in) = a ubiquinol + NAD(+) + 4 H(+)(out)
- NuoE, NADH:ubiquinone oxidoreductase 24 kD subunit (chain E) (COG1905; EC 7.1.1.2): JW792_RS03795 (WP_135997362.1, 303 aa)
  a ubiquinone + NADH + 5 H(+)(in) = a ubiquinol + NAD(+) + 4 H(+)(out)
- NDUFA12, NADH:ubiquinone oxidoreductase NDUFA12 subunit (Leigh syndrome) (COG3761): JW792_RS01945 (WP_135994337.1, 136 aa)
